Protein lipoylation via exogenous pathway in Tilletiopsis washingtonensis

Class: Protein modification. Proteins placed by automatic annotation (unreviewed entries).

Other members. Genes: FA09DRAFT_362515 (A0A316Z2P3)
